Organism: Coffea canephora
Source: PlantRegMap
Method: promoter scan with the factor's binding motif, no further support

Genes with the motif in their promoter (833):
Cc00_g00260, Cc00_g00750, Cc00_g01780, Cc00_g02290, Cc00_g02330, Cc00_g02390, Cc00_g02430, Cc00_g03030, Cc00_g03390, Cc00_g04040, Cc00_g04570, Cc00_g05900, Cc00_g06400, Cc00_g08000, Cc00_g08900, Cc00_g08950, Cc00_g09290, Cc00_g09300, Cc00_g09390, Cc00_g10200, Cc00_g10260, Cc00_g10470, Cc00_g10820, Cc00_g10900, Cc00_g10940,
Cc00_g10990, Cc00_g12340, Cc00_g13040, Cc00_g13080, Cc00_g13500, Cc00_g13790, Cc00_g14660, Cc00_g14950, Cc00_g15520, Cc00_g15760, Cc00_g15990, Cc00_g16010, Cc00_g16340, Cc00_g16530, Cc00_g16630, Cc00_g17040, Cc00_g17670, Cc00_g18160, Cc00_g18340, Cc00_g18370, Cc00_g18950, Cc00_g19020, Cc00_g19170, Cc00_g19280, Cc00_g19600,
Cc00_g19610, Cc00_g20060, Cc00_g20370, Cc00_g20390, Cc00_g21050, Cc00_g21770, Cc00_g21780, Cc00_g21950, Cc00_g22110, Cc00_g22160, Cc00_g22660, Cc00_g23430, Cc00_g24270, Cc00_g24290, Cc00_g24770, Cc00_g24850, Cc00_g25350, Cc00_g25440, Cc00_g25450, Cc00_g25580, Cc00_g25650, Cc00_g25730, Cc00_g25910, Cc00_g27110, Cc00_g27740,
Cc00_g27790, Cc00_g27990, Cc00_g28270, Cc00_g28410, Cc00_g28710, Cc00_g28870, Cc00_g29170, Cc00_g29540, Cc00_g29750, Cc00_g29950, Cc00_g30810, Cc00_g31440, Cc00_g32750, Cc00_g32780, Cc00_g33450, Cc00_g33480, Cc00_g33640, Cc00_g33800, Cc00_g34230, Cc00_g34310, Cc00_g34690, Cc00_g35330, Cc00_g35830, Cc00_g35870, Cc01_g00020,
Cc01_g00160, Cc01_g00330, Cc01_g01000, Cc01_g01650, Cc01_g01960, Cc01_g02050, Cc01_g02150, Cc01_g03210, Cc01_g03380, Cc01_g03600, Cc01_g03700, Cc01_g03720, Cc01_g03820, Cc01_g03840, Cc01_g03850, Cc01_g04020, Cc01_g04180, Cc01_g04300, Cc01_g04460, Cc01_g04490, Cc01_g06090, Cc01_g06200, Cc01_g06420, Cc01_g06470, Cc01_g06640,
Cc01_g06920, Cc01_g08170, Cc01_g09190, Cc01_g09650, Cc01_g09990, Cc01_g10520, Cc01_g11110, Cc01_g11250, Cc01_g11270, Cc01_g11280, Cc01_g11940, Cc01_g13230, Cc01_g13250, Cc01_g13290, Cc01_g13520, Cc01_g13730, Cc01_g14300, Cc01_g14620, Cc01_g14800, Cc01_g15280, Cc01_g16190, Cc01_g16270, Cc01_g16560, Cc01_g17220, Cc01_g17880,
Cc01_g18000, Cc01_g18100, Cc01_g18110, Cc01_g18390, Cc01_g19360, Cc01_g19380, Cc01_g19650, Cc01_g19810, Cc01_g19890, Cc01_g20360, Cc01_g20670, Cc01_g20870, Cc01_g21100, Cc01_g21380, Cc01_g21490, Cc01_g21590, Cc01_g21610, Cc01_g21660, Cc02_g00150, Cc02_g00210, Cc02_g00310, Cc02_g00510, Cc02_g00800, Cc02_g00860, Cc02_g00970,
Cc02_g01400, Cc02_g01800, Cc02_g01820, Cc02_g01970, Cc02_g02040, Cc02_g02050, Cc02_g02280, Cc02_g02370, Cc02_g03040, Cc02_g03600, Cc02_g03670, Cc02_g03680, Cc02_g04050, Cc02_g04450, Cc02_g04640, Cc02_g04870, Cc02_g05020, Cc02_g05100, Cc02_g05170, Cc02_g05180, Cc02_g05650, Cc02_g06100, Cc02_g06370, Cc02_g06500, Cc02_g06760,
Cc02_g06980, Cc02_g07740, Cc02_g07850, Cc02_g07990, Cc02_g08610, Cc02_g09160, Cc02_g09260, Cc02_g09310, Cc02_g09340, Cc02_g09750, Cc02_g09870, Cc02_g10170, Cc02_g11100, Cc02_g11710, Cc02_g12200, Cc02_g12310, Cc02_g12490, Cc02_g12710, Cc02_g12860, Cc02_g13040, Cc02_g13370, Cc02_g13430, Cc02_g13620, Cc02_g13770, Cc02_g14030,
Cc02_g14310, Cc02_g15860, Cc02_g16810, Cc02_g16970, Cc02_g17000, Cc02_g17140, Cc02_g17590, Cc02_g17660, Cc02_g18550, Cc02_g18830, Cc02_g19020, Cc02_g19030, Cc02_g19040, Cc02_g19050, Cc02_g19060, Cc02_g19250, Cc02_g19470, Cc02_g20140, Cc02_g20290, Cc02_g20670, Cc02_g20770, Cc02_g21570, Cc02_g21700, Cc02_g21810, Cc02_g21850,
Cc02_g21890, Cc02_g21990, Cc02_g22140, Cc02_g22160, Cc02_g22230, Cc02_g22270, Cc02_g22680, Cc02_g22690, Cc02_g22990, Cc02_g23070, Cc02_g23080, Cc02_g23620, Cc02_g24260, Cc02_g24460, Cc02_g24600, Cc02_g24740, Cc02_g25370, Cc02_g26180, Cc02_g26290, Cc02_g26720, Cc02_g27260, Cc02_g27410, Cc02_g27560, Cc02_g28150, Cc02_g29390,
Cc02_g29740, Cc02_g29780, Cc02_g30430, Cc02_g30650, Cc02_g31000, Cc02_g31010, Cc02_g31090, Cc02_g31150, Cc02_g31300, Cc02_g31380, Cc02_g32030, Cc02_g32320, Cc02_g32500, Cc02_g32810, Cc02_g33110, Cc02_g33870, Cc02_g34220, Cc02_g34450, Cc02_g34680, Cc02_g34860, Cc02_g34900, Cc02_g35130, Cc02_g35300, Cc02_g35520, Cc02_g35670,
Cc02_g35810, Cc02_g35860, Cc02_g36050, Cc02_g36680, Cc02_g36880, Cc02_g37020, Cc02_g37430, Cc02_g37520, Cc02_g38080, Cc02_g38210, Cc02_g38480, Cc02_g38630, Cc02_g38840, Cc02_g39030, Cc02_g39070, Cc02_g39780, Cc03_g00060, Cc03_g00320, Cc03_g00330, Cc03_g01200, Cc03_g01380, Cc03_g01430, Cc03_g01480, Cc03_g01570, Cc03_g01650,
Cc03_g02070, Cc03_g02830, Cc03_g03110, Cc03_g04640, Cc03_g04780, Cc03_g05790, Cc03_g06140, Cc03_g06170, Cc03_g06580, Cc03_g07480, Cc03_g07660, Cc03_g08030, Cc03_g08120, Cc03_g08300, Cc03_g08380, Cc03_g09140, Cc03_g09920, Cc03_g09930, Cc03_g10120, Cc03_g10150, Cc03_g10720, Cc03_g11000, Cc03_g11050, Cc03_g11180, Cc03_g11390,
Cc03_g11520, Cc03_g12200, Cc03_g12400, Cc03_g12540, Cc03_g12570, Cc03_g12640, Cc03_g12850, Cc03_g13390, Cc03_g14000, Cc03_g14130, Cc03_g14410, Cc03_g14890, Cc03_g15570, Cc03_g15580, Cc03_g16200, Cc04_g00410, Cc04_g00480, Cc04_g00640, Cc04_g00730, Cc04_g00940, Cc04_g01060, Cc04_g01460, Cc04_g01530, Cc04_g02010, Cc04_g02310,
Cc04_g02860, Cc04_g02990, Cc04_g03170, Cc04_g04060, Cc04_g04210, Cc04_g04740, Cc04_g04840, Cc04_g04890, Cc04_g05400, Cc04_g05820, Cc04_g06030, Cc04_g06280, Cc04_g06690, Cc04_g06710, Cc04_g06880, Cc04_g07180, Cc04_g08480, Cc04_g08670, Cc04_g09350, Cc04_g10180, Cc04_g10210, Cc04_g10330, Cc04_g10350, Cc04_g11160, Cc04_g11730,
Cc04_g11910, Cc04_g12600, Cc04_g12680, Cc04_g12730, Cc04_g13500, Cc04_g13510, Cc04_g13560, Cc04_g13770, Cc04_g13930, Cc04_g15000, Cc04_g15200, Cc04_g15910, Cc04_g15920, Cc04_g15930, Cc04_g16160, Cc04_g16870, Cc05_g00730, Cc05_g01110, Cc05_g01120, Cc05_g01140, Cc05_g01560, Cc05_g01820, Cc05_g01980, Cc05_g02020, Cc05_g02050,
Cc05_g03360, Cc05_g04510, Cc05_g04560, Cc05_g04600, Cc05_g04790, Cc05_g06000, Cc05_g06640, Cc05_g07570, Cc05_g07590, Cc05_g07630, Cc05_g07650, Cc05_g07860, Cc05_g07960, Cc05_g08390, Cc05_g09930, Cc05_g10200, Cc05_g10330, Cc05_g10660, Cc05_g11320, Cc05_g11330, Cc05_g11380, Cc05_g11390, Cc05_g11480, Cc05_g11520, Cc05_g12490,
Cc05_g13030, Cc05_g13310, Cc05_g13700, Cc05_g13710, Cc05_g13760, Cc05_g14200, Cc05_g14780, Cc05_g14820, Cc05_g14830, Cc05_g15150, Cc05_g15430, Cc05_g15510, Cc05_g15660, Cc05_g15820, Cc05_g15930, Cc05_g16140, Cc05_g16150, Cc05_g16290, Cc05_g16410, Cc05_g16420, Cc05_g16430, Cc06_g00170, Cc06_g00230, Cc06_g00270, Cc06_g01130,
Cc06_g01260, Cc06_g01380, Cc06_g01570, Cc06_g02160, Cc06_g02260, Cc06_g02670, Cc06_g02860, Cc06_g03010, Cc06_g03180, Cc06_g03420, Cc06_g03430, Cc06_g03440, Cc06_g03730, Cc06_g03860, Cc06_g03910, Cc06_g04070, Cc06_g04390, Cc06_g04700, Cc06_g04840, Cc06_g04910, Cc06_g05330, Cc06_g05460, Cc06_g06130, Cc06_g06160, Cc06_g06480,
Cc06_g06730, Cc06_g07060, Cc06_g07300, Cc06_g07730, Cc06_g07810, Cc06_g08220, Cc06_g08320, Cc06_g08870, Cc06_g09070, Cc06_g09080, Cc06_g09230, Cc06_g09470, Cc06_g09920, Cc06_g10440, Cc06_g10670, Cc06_g10780, Cc06_g10830, Cc06_g11120, Cc06_g11160, Cc06_g11460, Cc06_g11550, Cc06_g11560, Cc06_g11570, Cc06_g11810, Cc06_g12410,
Cc06_g12680, Cc06_g12800, Cc06_g13060, Cc06_g13200, Cc06_g13570, Cc06_g13990, Cc06_g14670, Cc06_g15070, Cc06_g15120, Cc06_g15160, Cc06_g15500, Cc06_g15680, Cc06_g16620, Cc06_g16640, Cc06_g17290, Cc06_g17370, Cc06_g17460, Cc06_g17750, Cc06_g17830, Cc06_g18850, Cc06_g19160, Cc06_g19430, Cc06_g19680, Cc06_g20470, Cc06_g21090,
Cc06_g21470, Cc06_g21620, Cc06_g21690, Cc06_g22370, Cc06_g22730, Cc06_g23340, Cc06_g23380, Cc07_g00030, Cc07_g00130, Cc07_g00470, Cc07_g00870, Cc07_g01130, Cc07_g01300, Cc07_g01420, Cc07_g01610, Cc07_g02110, Cc07_g02210, Cc07_g02450, Cc07_g02750, Cc07_g02820, Cc07_g02970, Cc07_g03000, Cc07_g03740, Cc07_g04400, Cc07_g04420,
Cc07_g05130, Cc07_g05280, Cc07_g05430, Cc07_g05830, Cc07_g05880, Cc07_g06300, Cc07_g06310, Cc07_g06800, Cc07_g07050, Cc07_g07590, Cc07_g07600, Cc07_g07650, Cc07_g07670, Cc07_g07970, Cc07_g08220, Cc07_g08410, Cc07_g08450, Cc07_g08620, Cc07_g08770, Cc07_g09040, Cc07_g09330, Cc07_g10630, Cc07_g10690, Cc07_g10720, Cc07_g10830,
Cc07_g10980, Cc07_g11040, Cc07_g11220, Cc07_g11580, Cc07_g11690, Cc07_g11780, Cc07_g12370, Cc07_g12400, Cc07_g12900, Cc07_g12950, Cc07_g13140, Cc07_g13180, Cc07_g13980, Cc07_g14050, Cc07_g14520, Cc07_g14630, Cc07_g15080, Cc07_g15140, Cc07_g15220, Cc07_g15880, Cc07_g15980, Cc07_g16030, Cc07_g16730, Cc07_g16770, Cc07_g16870,
Cc07_g17450, Cc07_g17800, Cc07_g17980, Cc07_g18440, Cc07_g18520, Cc07_g19240, Cc07_g19550, Cc07_g19590, Cc07_g19680, Cc07_g19920, Cc07_g20190, Cc07_g20270, Cc07_g20300, Cc07_g21250, Cc08_g00100, Cc08_g00310, Cc08_g00440, Cc08_g01520, Cc08_g02480, Cc08_g03090, Cc08_g03820, Cc08_g04080, Cc08_g06510, Cc08_g06970, Cc08_g07230,
Cc08_g07260, Cc08_g07610, Cc08_g07650, Cc08_g09560, Cc08_g09600, Cc08_g09950, Cc08_g10210, Cc08_g10270, Cc08_g10330, Cc08_g10850, Cc08_g10910, Cc08_g11430, Cc08_g11900, Cc08_g12200, Cc08_g12640, Cc08_g13030, Cc08_g13040, Cc08_g13150, Cc08_g13470, Cc08_g13550, Cc08_g14070, Cc08_g14160, Cc08_g14490, Cc08_g15260, Cc08_g15830,
Cc08_g16200, Cc08_g16410, Cc08_g16440, Cc08_g16520, Cc08_g16930, Cc08_g16970, Cc09_g00040, Cc09_g00390, Cc09_g00580, Cc09_g00830, Cc09_g02100, Cc09_g02320, Cc09_g02410, Cc09_g02880, Cc09_g03810, Cc09_g04180, Cc09_g04340, Cc09_g04600, Cc09_g05420, Cc09_g06050, Cc09_g06070, Cc09_g06080, Cc09_g07280, Cc09_g07990, Cc09_g08060,
Cc09_g08690, Cc09_g08780, Cc09_g09060, Cc09_g09290, Cc09_g10600, Cc09_g10670, Cc10_g00190, Cc10_g00390, Cc10_g00510, Cc10_g00620, Cc10_g00810, Cc10_g00860, Cc10_g01000, Cc10_g01210, Cc10_g01390, Cc10_g01540, Cc10_g01560, Cc10_g02060, Cc10_g02200, Cc10_g02440, Cc10_g02450, Cc10_g02670, Cc10_g02840, Cc10_g03260, Cc10_g03630,
Cc10_g03640, Cc10_g03940, Cc10_g04210, Cc10_g04250, Cc10_g04520, Cc10_g06310, Cc10_g06640, Cc10_g06700, Cc10_g07080, Cc10_g07100, Cc10_g07340, Cc10_g07770, Cc10_g07950, Cc10_g08400, Cc10_g08440, Cc10_g08610, Cc10_g08650, Cc10_g08780, Cc10_g08790, Cc10_g09250, Cc10_g09810, Cc10_g09910, Cc10_g09940, Cc10_g09990, Cc10_g10430,
Cc10_g10650, Cc10_g12200, Cc10_g12660, Cc10_g12750, Cc10_g12790, Cc10_g12880, Cc10_g13540, Cc10_g14660, Cc10_g14880, Cc10_g15890, Cc10_g16190, Cc11_g00070, Cc11_g00130, Cc11_g00270, Cc11_g00370, Cc11_g00590, Cc11_g00670, Cc11_g00680, Cc11_g01160, Cc11_g01300, Cc11_g01450, Cc11_g01670, Cc11_g01900, Cc11_g02670, Cc11_g02710,
Cc11_g02720, Cc11_g03040, Cc11_g03120, Cc11_g03150, Cc11_g03230, Cc11_g03280, Cc11_g03310, Cc11_g03550, Cc11_g03960, Cc11_g03980, Cc11_g04240, Cc11_g04490, Cc11_g04570, Cc11_g04650, Cc11_g04770, Cc11_g05350, Cc11_g05860, Cc11_g05900, Cc11_g06060, Cc11_g06090, Cc11_g07070, Cc11_g07090, Cc11_g07170, Cc11_g07930, Cc11_g08290,
Cc11_g08310, Cc11_g09100, Cc11_g09170, Cc11_g09890, Cc11_g09950, Cc11_g10620, Cc11_g10790, Cc11_g10800, Cc11_g11310, Cc11_g11880, Cc11_g12540, Cc11_g12680, Cc11_g12750, Cc11_g13470, Cc11_g13620, Cc11_g13640, Cc11_g13650, Cc11_g14000, Cc11_g14640, Cc11_g14840, Cc11_g14910, Cc11_g14970, Cc11_g15160, Cc11_g15610, Cc11_g15630,
Cc11_g15880, Cc11_g16130, Cc11_g16140, Cc11_g16330, Cc11_g16690, Cc11_g16840, Cc11_g17350, Cc11_g17360

Regulon: Cc02_g13680 targets
